Ddx50
Organism: Rattus norvegicus (translated from human by orthology)
Evidence: text mining, prediction, high-throughput screens or automatic expansion of pathway diagrams; not curated as such by hand
Identifier: A0A8I6AUH3

Text-mined or predicted regulation:
A6HC66 regulates transcription of Ddx50 [HTRIdb, PAZAR, DoRothEA confidence D; PMID 19828020]
E2f4 regulates transcription of Ddx50 [HTRIdb, PAZAR, DoRothEA confidence D; PMID 17531812]
Transcription factors without a cited paper, each regulates transcription of Ddx50: A0A8I5ZMQ8 [ARACNe-GTEx, PAZAR, DoRothEA confidence D]; A6KIC0, Tgif2 [ReMap, DoRothEA confidence D]; Egr1, Ets1, Fos, Tfap2c [PAZAR, DoRothEA confidence D]; Taf1 [ENCODE-proximal]